Glycerophospholipid metabolism in Marininema mesophilum

Class: Membrane lipid metabolism. Proteins placed by automatic annotation (unreviewed entries).

Member: glycerol-3-phosphate dehydrogenase [NAD(P)(+)] (EC 1.1.1.94); glycerol-3-phosphate dehydrogenase (NAD(+)) (EC 1.1.1.8). Genes: gpsA (SAMN05444487_104189, A0A1H2UQY5)
  sn-glycerol 3-phosphate + NAD(+) = dihydroxyacetone phosphate + NADH + H(+) [RHEA:11092]
  sn-glycerol 3-phosphate + NADP(+) = dihydroxyacetone phosphate + NADPH + H(+) [RHEA:11096]
Member: heptaprenylglyceryl phosphate synthase (EC 2.5.1.n9). Genes: pcrB (SAMN05444487_11050, A0A1H2YY13)
  sn-glycerol 1-phosphate + all-trans-heptaprenyl diphosphate = 3-heptaprenyl-sn-glycero-1-phosphate + diphosphate [RHEA:33495]
